Organism: Thermodesulfitimonas autotrophica. Proteins placed by automatic annotation (unreviewed entries).

Sub-pathway: 7,8-dihydroneopterin triphosphate from GTP
Step 1 of 1: GTP cyclohydrolase I (EC 3.5.4.16). Genes: folE (EDD75_0504, A0A3N5AXE9)
  GTP + H2O = 7,8-dihydroneopterin 3'-triphosphate + formate + H(+) [RHEA:17473]

Pathway: 7,8-dihydroneopterin triphosphate biosynthesis (cofactor biosynthesis) in Thermodesulfitimonas autotrophica.
